A KEGG organism pathway
Organism: Corynebacterium humireducens (Prokaryotes > Bacteria > Actinomycetota > Corynebacterium)
Projected from a reference pathway through KEGG orthologs, so not all of it need apply to this organism.

Reaction sequence 1
1) Acetyl-[acyl-carrier protein] + Malonyl-[acyl-carrier protein] => Acetoacetyl-[acp]. Acetyl-[acyl-carrier protein] + Malonyl-[acyl-carrier protein] <=> Acetoacetyl-[acp] + CO2 + Acyl-carrier protein (R04355, EC 2.3.1.-). Catalysed by fatty acid synthase, bacteria type: B842_10495.
2) Acetoacetyl-[acp] <=> (3R)-3-Hydroxybutanoyl-[acyl-carrier protein]. (3R)-3-Hydroxybutanoyl-[acyl-carrier protein] + NADP+ <=> Acetoacetyl-[acp] + NADPH + H+ (R04533, EC 1.1.1.100, 2.3.1.-). Catalysed by 3-oxoacyl-[acyl-carrier protein] reductase: B842_10215, B842_10415; fatty acid synthase, bacteria type: B842_10495.
3) (3R)-3-Hydroxybutanoyl-[acyl-carrier protein] <=> But-2-enoyl-[acyl-carrier protein]. (3R)-3-Hydroxybutanoyl-[acyl-carrier protein] <=> But-2-enoyl-[acyl-carrier protein] + H2O (R04428, EC 2.3.1.-). Catalysed by fatty acid synthase, bacteria type: B842_10495.
4) But-2-enoyl-[acyl-carrier protein] <=> Butyryl-[acp]. Butyryl-[acp] + NAD+ <=> But-2-enoyl-[acyl-carrier protein] + NADH + H+ (R04429, EC 2.3.1.-). Catalysed by fatty acid synthase, bacteria type: B842_10495.
5) Butyryl-[acp] + Malonyl-[acyl-carrier protein] => 3-Oxohexanoyl-[acp]. Butyryl-[acp] + Malonyl-[acyl-carrier protein] <=> 3-Oxohexanoyl-[acp] + CO2 + Acyl-carrier protein (R04952, EC 2.3.1.-). Catalysed by fatty acid synthase, bacteria type: B842_10495.
6) 3-Oxohexanoyl-[acp] <=> (3R)-3-Hydroxyhexanoyl-[acyl-carrier protein]. (3R)-3-Hydroxyhexanoyl-[acyl-carrier protein] + NADP+ <=> 3-Oxohexanoyl-[acp] + NADPH + H+ (R04953, EC 1.1.1.100, 2.3.1.-). Catalysed by 3-oxoacyl-[acyl-carrier protein] reductase: B842_10215, B842_10415; fatty acid synthase, bacteria type: B842_10495.
7) (3R)-3-Hydroxyhexanoyl-[acyl-carrier protein] <=> trans-Hex-2-enoyl-[acp]. (3R)-3-Hydroxyhexanoyl-[acyl-carrier protein] <=> trans-Hex-2-enoyl-[acp] + H2O (R04954, EC 2.3.1.-). Catalysed by fatty acid synthase, bacteria type: B842_10495.
8) trans-Hex-2-enoyl-[acp] <=> Hexanoyl-[acp]. Hexanoyl-[acp] + NAD+ <=> trans-Hex-2-enoyl-[acp] + NADH + H+ (R04955, EC 2.3.1.-). Catalysed by fatty acid synthase, bacteria type: B842_10495.
9) Hexanoyl-[acp] + Malonyl-[acyl-carrier protein] => 3-Oxooctanoyl-[acp]. Hexanoyl-[acp] + Malonyl-[acyl-carrier protein] <=> 3-Oxooctanoyl-[acp] + CO2 + Acyl-carrier protein (R04957, EC 2.3.1.-). Catalysed by fatty acid synthase, bacteria type: B842_10495.
10) 3-Oxooctanoyl-[acp] <=> (3R)-3-Hydroxyoctanoyl-[acyl-carrier protein]. (3R)-3-Hydroxyoctanoyl-[acyl-carrier protein] + NADP+ <=> 3-Oxooctanoyl-[acp] + NADPH + H+ (R04536, EC 1.1.1.100, 2.3.1.-). Catalysed by 3-oxoacyl-[acyl-carrier protein] reductase: B842_10215, B842_10415; fatty acid synthase, bacteria type: B842_10495.
11) (3R)-3-Hydroxyoctanoyl-[acyl-carrier protein] <=> trans-Oct-2-enoyl-[acp]. (3R)-3-Hydroxyoctanoyl-[acyl-carrier protein] <=> trans-Oct-2-enoyl-[acp] + H2O (R04537, EC 2.3.1.-). Catalysed by fatty acid synthase, bacteria type: B842_10495.
12) trans-Oct-2-enoyl-[acp] <=> Octanoyl-[acp]. Octanoyl-[acp] + NAD+ <=> trans-Oct-2-enoyl-[acp] + NADH + H+ (R04958, EC 2.3.1.-). Catalysed by fatty acid synthase, bacteria type: B842_10495.
13) Octanoyl-[acp] + Malonyl-[acyl-carrier protein] => 3-Oxodecanoyl-[acp]. Octanoyl-[acp] + Malonyl-[acyl-carrier protein] <=> 3-Oxodecanoyl-[acp] + CO2 + Acyl-carrier protein (R04960, EC 2.3.1.-). Catalysed by fatty acid synthase, bacteria type: B842_10495.
14) 3-Oxodecanoyl-[acp] <=> (3R)-3-Hydroxydecanoyl-[acyl-carrier protein]. (3R)-3-Hydroxydecanoyl-[acyl-carrier protein] + NADP+ <=> 3-Oxodecanoyl-[acp] + NADPH (R04534, EC 1.1.1.100, 2.3.1.-). Catalysed by 3-oxoacyl-[acyl-carrier protein] reductase: B842_10215, B842_10415; fatty acid synthase, bacteria type: B842_10495.
15) (3R)-3-Hydroxydecanoyl-[acyl-carrier protein] <=> trans-Dec-2-enoyl-[acp]. (3R)-3-Hydroxydecanoyl-[acyl-carrier protein] <=> trans-Dec-2-enoyl-[acp] + H2O (R04535, EC 2.3.1.-). Catalysed by fatty acid synthase, bacteria type: B842_10495.
16) trans-Dec-2-enoyl-[acp] <=> Decanoyl-[acp]. Decanoyl-[acp] + NAD+ <=> trans-Dec-2-enoyl-[acp] + NADH + H+ (R04961, EC 2.3.1.-). Catalysed by fatty acid synthase, bacteria type: B842_10495.
17) Decanoyl-[acp] + Malonyl-[acyl-carrier protein] => 3-Oxododecanoyl-[acp]. Decanoyl-[acp] + Malonyl-[acyl-carrier protein] <=> 3-Oxododecanoyl-[acp] + CO2 + Acyl-carrier protein (R04963, EC 2.3.1.-). Catalysed by fatty acid synthase, bacteria type: B842_10495.
18) 3-Oxododecanoyl-[acp] <=> (3R)-3-Hydroxydodecanoyl-[acyl-carrier protein]. (3R)-3-Hydroxydodecanoyl-[acyl-carrier protein] + NADP+ <=> 3-Oxododecanoyl-[acp] + NADPH + H+ (R04964, EC 1.1.1.100, 2.3.1.-). Catalysed by 3-oxoacyl-[acyl-carrier protein] reductase: B842_10215, B842_10415; fatty acid synthase, bacteria type: B842_10495.
19) (3R)-3-Hydroxydodecanoyl-[acyl-carrier protein] <=> trans-Dodec-2-enoyl-[acp]. (3R)-3-Hydroxydodecanoyl-[acyl-carrier protein] <=> trans-Dodec-2-enoyl-[acp] + H2O (R04965, EC 2.3.1.-). Catalysed by fatty acid synthase, bacteria type: B842_10495.
20) trans-Dodec-2-enoyl-[acp] <=> Dodecanoyl-[acyl-carrier protein]. Dodecanoyl-[acyl-carrier protein] + NAD+ <=> trans-Dodec-2-enoyl-[acp] + NADH + H+ (R04724, EC 2.3.1.-). Catalysed by fatty acid synthase, bacteria type: B842_10495.
21) Dodecanoyl-[acyl-carrier protein] + Malonyl-[acyl-carrier protein] => 3-Oxotetradecanoyl-[acp]. Dodecanoyl-[acyl-carrier protein] + Malonyl-[acyl-carrier protein] <=> 3-Oxotetradecanoyl-[acp] + CO2 + Acyl-carrier protein (R04726, EC 2.3.1.-). Catalysed by fatty acid synthase, bacteria type: B842_10495.
22) 3-Oxotetradecanoyl-[acp] <=> (3R)-3-Hydroxytetradecanoyl-[acyl-carrier protein]. (3R)-3-Hydroxytetradecanoyl-[acyl-carrier protein] + NADP+ <=> 3-Oxotetradecanoyl-[acp] + NADPH + H+ (R04566, EC 1.1.1.100, 2.3.1.-). Catalysed by 3-oxoacyl-[acyl-carrier protein] reductase: B842_10215, B842_10415; fatty acid synthase, bacteria type: B842_10495.
23) (3R)-3-Hydroxytetradecanoyl-[acyl-carrier protein] <=> trans-Tetradec-2-enoyl-[acp]. (3R)-3-Hydroxytetradecanoyl-[acyl-carrier protein] <=> trans-Tetradec-2-enoyl-[acp] + H2O (R04568, EC 2.3.1.-). Catalysed by fatty acid synthase, bacteria type: B842_10495.
24) trans-Tetradec-2-enoyl-[acp] <=> Tetradecanoyl-[acp]. Tetradecanoyl-[acp] + NAD+ <=> trans-Tetradec-2-enoyl-[acp] + NADH + H+ (R04966, EC 2.3.1.-). Catalysed by fatty acid synthase, bacteria type: B842_10495.
25) Tetradecanoyl-[acp] + Malonyl-[acyl-carrier protein] => 3-Oxohexadecanoyl-[acp]. Tetradecanoyl-[acp] + Malonyl-[acyl-carrier protein] <=> 3-Oxohexadecanoyl-[acp] + CO2 + Acyl-carrier protein (R04968, EC 2.3.1.-). Catalysed by fatty acid synthase, bacteria type: B842_10495.
26) 3-Oxohexadecanoyl-[acp] <=> (3R)-3-Hydroxypalmitoyl-[acyl-carrier protein]. (3R)-3-Hydroxypalmitoyl-[acyl-carrier protein] + NADP+ <=> 3-Oxohexadecanoyl-[acp] + NADPH + H+ (R04543, EC 1.1.1.100, 2.3.1.-). Catalysed by 3-oxoacyl-[acyl-carrier protein] reductase: B842_10215, B842_10415; fatty acid synthase, bacteria type: B842_10495.
27) (3R)-3-Hydroxypalmitoyl-[acyl-carrier protein] <=> trans-Hexadec-2-enoyl-[acp]. (3R)-3-Hydroxypalmitoyl-[acyl-carrier protein] <=> trans-Hexadec-2-enoyl-[acp] + H2O (R04544, EC 2.3.1.-). Catalysed by fatty acid synthase, bacteria type: B842_10495.
28) trans-Hexadec-2-enoyl-[acp] <=> Hexadecanoyl-[acp]. Hexadecanoyl-[acp] + NAD+ <=> trans-Hexadec-2-enoyl-[acp] + NADH + H+ (R04969, EC 2.3.1.-). Catalysed by fatty acid synthase, bacteria type: B842_10495.

Reaction sequence 2
1) Acetyl-CoA <=> Malonyl-CoA. ATP + Acetyl-CoA + HCO3- <=> ADP + Orthophosphate + Malonyl-CoA (R00742, EC 6.4.1.2). Catalysed by acetyl-CoA/propionyl-CoA/long-chain acyl-CoA carboxylase, biotin carboxylase, biotin carboxyl carrier protein: B842_02495.
2) Malonyl-CoA => Malonyl-[acyl-carrier protein]. Malonyl-CoA + Acyl-carrier protein <=> CoA + Malonyl-[acyl-carrier protein] (R01626, EC 2.3.1.-). Catalysed by fatty acid synthase, bacteria type: B842_10495.
3) From the substrate of step 1: Acetyl-CoA => Acetyl-[acyl-carrier protein]. Acetyl-CoA + Acyl-carrier protein <=> CoA + Acetyl-[acyl-carrier protein] (R01624, EC 2.3.1.-). Catalysed by fatty acid synthase, bacteria type: B842_10495.
4) Acetyl-[acyl-carrier protein] + Malonyl-[acyl-carrier protein] => Acetoacetyl-[acp]. Reaction R04355 (B842_10495), as in step 1 of reaction sequence 1.

Further reactions
- Hexadecanoic acid => Palmitoyl-CoA. ATP + Hexadecanoic acid + CoA <=> AMP + Palmitoyl-CoA + Diphosphate (R01280, EC 6.2.1.3). Catalysed by long-chain-fatty-acid---CoA ligase: B842_01355, B842_09550.
- 3-Oxoacyl-[acyl-carrier protein] <=> (3R)-3-Hydroxyacyl-[acyl-carrier protein]. (3R)-3-Hydroxyacyl-[acyl-carrier protein] + NADP+ <=> 3-Oxoacyl-[acyl-carrier protein] + NADPH + H+ (R02767, EC 1.1.1.100). Catalysed by 3-oxoacyl-[acyl-carrier protein] reductase: B842_10215, B842_10415.
- Hexadecanoyl-[acp] + Malonyl-[acyl-carrier protein] => 3-Oxostearoyl-[acp]. Hexadecanoyl-[acp] + Malonyl-[acyl-carrier protein] <=> 3-Oxostearoyl-[acp] + Acyl-carrier protein + CO2 (R07762, EC 2.3.1.-). Catalysed by fatty acid synthase, bacteria type: B842_10495.
- 3-Oxostearoyl-[acp] <=> (3R)-3-Hydroxyoctadecanoyl-[acyl-carrier protein]. 3-Oxostearoyl-[acp] + NADPH + H+ <=> (3R)-3-Hydroxyoctadecanoyl-[acyl-carrier protein] + NADP+ (R07763, EC 1.1.1.100, 2.3.1.-). Catalysed by 3-oxoacyl-[acyl-carrier protein] reductase: B842_10215, B842_10415; fatty acid synthase, bacteria type: B842_10495.
- (3R)-3-Hydroxyoctadecanoyl-[acyl-carrier protein] <=> (2E)-Octadecenoyl-[acp]. (3R)-3-Hydroxyoctadecanoyl-[acyl-carrier protein] <=> (2E)-Octadecenoyl-[acp] + H2O (R07764, EC 2.3.1.-). Catalysed by fatty acid synthase, bacteria type: B842_10495.
- (2E)-Octadecenoyl-[acp] <=> Octadecanoyl-[acyl-carrier protein]. (2E)-Octadecenoyl-[acp] + NADH + H+ <=> Octadecanoyl-[acyl-carrier protein] + NAD+ (R07765, EC 2.3.1.-). Catalysed by fatty acid synthase, bacteria type: B842_10495.
- Hexadecanoyl-[acp] => Palmitoyl-CoA. Hexadecanoyl-[acp] + CoA <=> Palmitoyl-CoA + Acyl-carrier protein (R10700, EC 2.3.1.-). Catalysed by fatty acid synthase, bacteria type: B842_10495.
- Long-chain fatty acid => Long-chain acyl-CoA. ATP + Long-chain fatty acid + CoA <=> AMP + Diphosphate + Long-chain acyl-CoA (R00390, EC 6.2.1.3). Catalysed by long-chain-fatty-acid---CoA ligase: B842_01355, B842_09550.
- Malonyl-CoA + Acetyl-CoA => Long-chain acyl-CoA. Acetyl-CoA + n Malonyl-CoA + n NADPH + n NADH + 2n H+ <=> Long-chain acyl-CoA + n CoA + n CO2 + n NADP+ + n NAD+ + n H2O (R12328, EC 2.3.1.-). Catalysed by fatty acid synthase, bacteria type: B842_10495.

Other genes on the map
- B842_09310: acyl carrier protein [K02078]

This pathway is Fatty acid biosynthesis - Corynebacterium humireducens.
KEGG pathway chm00061
Class: Metabolism > Lipid metabolism

Modules complete in this genome
- beta-Oxidation, acyl-CoA synthesis (M00086)
- Fatty acid biosynthesis, elongation (M00083)
